Organism: Tsuneonella aeria. Proteins placed by automatic annotation (unreviewed entries).

Sub-pathway: L-tryptophan from chorismate
Step 2 of 5: anthranilate phosphoribosyltransferase (EC 2.4.2.18). Genes: trpD (GRI40_02545, A0A6I4T968)
  N-(5-phospho-beta-D-ribosyl)anthranilate + diphosphate = 5-phospho-alpha-D-ribose 1-diphosphate + anthranilate [RHEA:11768]
Step 3 of 5: phosphoribosylanthranilate isomerase (EC 5.3.1.24). Genes: trpF (GRI40_01430, A0A6I4TCC4)
  N-(5-phospho-beta-D-ribosyl)anthranilate = 1-(2-carboxyphenylamino)-1-deoxy-D-ribulose 5-phosphate [RHEA:21540]
Step 4 of 5: indole-3-glycerol-phosphate synthase (EC 4.1.1.48). Genes: trpC (GRI40_02550, A0A6I4TD73)
  1-(2-carboxyphenylamino)-1-deoxy-D-ribulose 5-phosphate + H(+) = (1S,2R)-1-C-(indol-3-yl)glycerol 3-phosphate + CO2 + H2O [RHEA:23476]
Step 5 of 5: tryptophan synthase (EC 4.2.1.20). Genes: trpA (GRI40_01415, A0A6I4T9L7), trpB (GRI40_01425, A0A6I4TAU7)
  (1S,2R)-1-C-(indol-3-yl)glycerol 3-phosphate + L-serine = D-glyceraldehyde 3-phosphate + L-tryptophan + H2O [RHEA:10532]

Pathway: L-tryptophan biosynthesis (amino-acid biosynthesis) in Tsuneonella aeria.
